# Purine metabolism - Trichinella spiralis
KEGG pathway tsp00230
Organism: Trichinella spiralis (Eukaryotes > Animals > other Ecdysozoa > Nematodes)
Derived from the reference map by orthology, which does not show that the pathway is active here.
Class: Metabolism > Nucleotide metabolism

Adenine ribonucleotide biosynthesis, IMP => ADP,ATP (module M00049, complete in this genome)
Step 1: IMP => N6-(1,2-Dicarboxyethyl)-AMP. GTP + IMP + L-Aspartate <=> GDP + Orthophosphate + N6-(1,2-Dicarboxyethyl)-AMP (R01135, EC 6.3.4.4). Catalysed by adenylosuccinate synthase: Tsp_02901.
Step 2: N6-(1,2-Dicarboxyethyl)-AMP => AMP. N6-(1,2-Dicarboxyethyl)-AMP <=> Fumarate + AMP (R01083, EC 4.3.2.2). Catalysed by adenylosuccinate lyase: Tsp_06112.
Step 3: AMP <=> ADP. ATP + AMP <=> 2 ADP (R00127, EC 2.7.4.3). Catalysed by adenylate kinase: Tsp_09231; adenylate kinase: Tsp_09539.
Step 4: ADP <=> ATP. ATP + NDP <=> ADP + Nucleoside triphosphate (R00331, EC 2.7.4.6). Catalysed by nucleoside-diphosphate kinase: Tsp_04458.

Deoxyribonucleotide biosynthesis, ADP/GDP/CDP/UDP => dATP/dGTP/dCTP/dUTP (module M00053, complete in this genome)
Step 1: ADP => dADP. dADP + Thioredoxin disulfide + H2O <=> Thioredoxin + ADP (R02017, EC 1.17.4.1). Catalysed by ribonucleoside-diphosphate reductase subunit M1: Tsp_11458; ribonucleoside-diphosphate reductase subunit M2: Tsp_04092.
Step 2: dADP <=> dATP. ATP + dADP <=> ADP + dATP (R01137, EC 2.7.4.6). Catalysed by nucleoside-diphosphate kinase: Tsp_04458.
Step 3: New starting compound: GDP => dGDP. dGDP + Thioredoxin disulfide + H2O <=> GDP + Thioredoxin (R02019, EC 1.17.4.1). Catalysed by ribonucleoside-diphosphate reductase subunit M1: Tsp_11458; ribonucleoside-diphosphate reductase subunit M2: Tsp_04092.
Step 4: dGDP <=> dGTP. ATP + dGDP <=> ADP + dGTP (R01857, EC 2.7.4.6). Catalysed by nucleoside-diphosphate kinase: Tsp_04458.
Step 5: New starting compound: CDP => dCDP. dCDP + Thioredoxin disulfide + H2O <=> Thioredoxin + CDP (R02024, EC 1.17.4.1). Catalysed by ribonucleoside-diphosphate reductase subunit M1: Tsp_11458; ribonucleoside-diphosphate reductase subunit M2: Tsp_04092.
Step 6: dCDP => dCTP. ATP + dCDP <=> ADP + dCTP (R02326, EC 2.7.4.6). Catalysed by nucleoside-diphosphate kinase: Tsp_04458.
Step 7: New starting compound: UDP => dUDP. dUDP + Thioredoxin disulfide + H2O <=> Thioredoxin + UDP (R02018, EC 1.17.4.1). Catalysed by ribonucleoside-diphosphate reductase subunit M1: Tsp_11458; ribonucleoside-diphosphate reductase subunit M2: Tsp_04092.
Step 8: dUDP => dUTP. ATP + dUDP <=> ADP + dUTP (R02331, EC 2.7.4.6). Catalysed by nucleoside-diphosphate kinase: Tsp_04458.

De novo purine biosynthesis, PRPP + glutamine => IMP (module M00048, partly present)
Step 1: 5-Phospho-alpha-D-ribose 1-diphosphate + L-Glutamine => 5-Phosphoribosylamine. Reaction R01072. No gene is listed for this step.
Step 2: 5-Phosphoribosylamine => 5'-Phosphoribosylglycinamide. ATP + 5-Phosphoribosylamine + Glycine <=> ADP + Orthophosphate + 5'-Phosphoribosylglycinamide (R04144, EC 6.3.4.13). Catalysed by phosphoribosylamine--glycine ligase / phosphoribosylglycinamide formyltransferase / phosphoribosylformylglycinamidine cyclo-ligase: Tsp_11763a.
Step 3: 5'-Phosphoribosylglycinamide => 5'-Phosphoribosyl-N-formylglycinamide. 10-Formyltetrahydrofolate + 5'-Phosphoribosylglycinamide <=> Tetrahydrofolate + 5'-Phosphoribosyl-N-formylglycinamide (R04325, EC 2.1.2.2). Catalysed by phosphoribosylamine--glycine ligase / phosphoribosylglycinamide formyltransferase / phosphoribosylformylglycinamidine cyclo-ligase: Tsp_11763a.
Step 4: 5'-Phosphoribosyl-N-formylglycinamide => 2-(Formamido)-N1-(5'-phosphoribosyl)acetamidine. ATP + 5'-Phosphoribosyl-N-formylglycinamide + L-Glutamine + H2O <=> ADP + Orthophosphate + 2-(Formamido)-N1-(5'-phosphoribosyl)acetamidine + L-Glutamate (R04463, EC 6.3.5.3). Catalysed by phosphoribosylformylglycinamidine synthase: Tsp_11856.
Step 5: 2-(Formamido)-N1-(5'-phosphoribosyl)acetamidine => Aminoimidazole ribotide. ATP + 2-(Formamido)-N1-(5'-phosphoribosyl)acetamidine <=> ADP + Orthophosphate + Aminoimidazole ribotide (R04208, EC 6.3.3.1). Catalysed by phosphoribosylamine--glycine ligase / phosphoribosylglycinamide formyltransferase / phosphoribosylformylglycinamidine cyclo-ligase: Tsp_11763a.
Step 6: Aminoimidazole ribotide => 5-Carboxyamino-1-(5-phospho-D-ribosyl)imidazole. Reaction R07404. No gene is listed for this step.
Step 7: 5-Carboxyamino-1-(5-phospho-D-ribosyl)imidazole <=> 1-(5-Phospho-D-ribosyl)-5-amino-4-imidazolecarboxylate. Reaction R07405. No gene is listed for this step.
Alternative to steps 6-7: Aminoimidazole ribotide <=> 1-(5-Phospho-D-ribosyl)-5-amino-4-imidazolecarboxylate. 1-(5-Phospho-D-ribosyl)-5-amino-4-imidazolecarboxylate <=> Aminoimidazole ribotide + CO2 (R04209, EC 4.1.1.21). Catalysed by phosphoribosylaminoimidazole carboxylase / phosphoribosylaminoimidazole-succinocarboxamide synthase: Tsp_02239.
Step 8: 1-(5-Phospho-D-ribosyl)-5-amino-4-imidazolecarboxylate <=> 1-(5'-Phosphoribosyl)-5-amino-4-(N-succinocarboxamide)-imidazole. ATP + 1-(5-Phospho-D-ribosyl)-5-amino-4-imidazolecarboxylate + L-Aspartate <=> ADP + Orthophosphate + 1-(5'-Phosphoribosyl)-5-amino-4-(N-succinocarboxamide)-imidazole (R04591, EC 6.3.2.6). Catalysed by phosphoribosylaminoimidazole carboxylase / phosphoribosylaminoimidazole-succinocarboxamide synthase: Tsp_02239.
Step 9: 1-(5'-Phosphoribosyl)-5-amino-4-(N-succinocarboxamide)-imidazole <=> 1-(5'-Phosphoribosyl)-5-amino-4-imidazolecarboxamide. 1-(5'-Phosphoribosyl)-5-amino-4-(N-succinocarboxamide)-imidazole <=> Fumarate + 1-(5'-Phosphoribosyl)-5-amino-4-imidazolecarboxamide (R04559, EC 4.3.2.2). Catalysed by adenylosuccinate lyase: Tsp_06112.
Step 10: 1-(5'-Phosphoribosyl)-5-amino-4-imidazolecarboxamide => 1-(5'-Phosphoribosyl)-5-formamido-4-imidazolecarboxamide. Reaction R04560 or R06975. No gene is listed for this step.
Step 11: 1-(5'-Phosphoribosyl)-5-formamido-4-imidazolecarboxamide <=> IMP. Reaction R01127. No gene is listed for this step.

Adenine ribonucleotide degradation, AMP => Urate (module M00958, partly present)
Step 1: AMP => IMP. AMP + H2O <=> IMP + Ammonia (R00181, EC 3.5.4.6). Catalysed by AMP deaminase: Tsp_03392.
Step 2: IMP => Inosine. IMP + H2O <=> Inosine + Orthophosphate (R01126, EC 3.1.3.5). Catalysed by 5'-nucleotidase: Tsp_11510, Tsp_12066; 5'-nucleotidase: Tsp_03760, Tsp_06019, Tsp_06020, Tsp_06021, Tsp_14970.
Step 3: From the substrate of step 1: AMP => Adenosine. AMP + H2O <=> Adenosine + Orthophosphate (R00183, EC 3.1.3.5). Catalysed by 5'-nucleotidase: Tsp_11510, Tsp_12066; 5'-nucleotidase: Tsp_03760, Tsp_06019, Tsp_06020, Tsp_06021, Tsp_14970.
Step 4: Adenosine => Inosine. Adenosine + H2O <=> Inosine + Ammonia (R01560, EC 3.5.4.4). Catalysed by adenosine deaminase: Tsp_03287.
Step 5: Inosine <=> Hypoxanthine. Inosine + Orthophosphate <=> Hypoxanthine + alpha-D-Ribose 1-phosphate (R01863, EC 2.4.2.1). Catalysed by purine-nucleoside phosphorylase: Tsp_05981, Tsp_06011, Tsp_08926, Tsp_12591.
Step 6: Hypoxanthine => Xanthine. Reaction R01768 or R01769. No gene is listed for this step.
Step 7: Xanthine => Urate. Reaction R02103 or R02107. No gene is listed for this step.

Guanine ribonucleotide biosynthesis, IMP => GDP,GTP (module M00050, partly present)
Step 1: IMP => Xanthosine 5'-phosphate. IMP + NAD+ + H2O <=> Xanthosine 5'-phosphate + NADH + H+ (R01130, EC 1.1.1.205). Catalysed by IMP dehydrogenase: Tsp_04194.
Step 2: Xanthosine 5'-phosphate => GMP. ATP + Xanthosine 5'-phosphate + Ammonia <=> AMP + Diphosphate + GMP (R01230, EC 6.3.5.2). Catalysed by GMP synthase (glutamine-hydrolysing): Tsp_03976a, Tsp_12660, Tsp_13338. Alternatively: ATP + Xanthosine 5'-phosphate + L-Glutamine + H2O <=> AMP + Diphosphate + GMP + L-Glutamate (R01231, EC 6.3.5.2). Catalysed by GMP synthase (glutamine-hydrolysing): Tsp_03976a, Tsp_12660, Tsp_13338.
Step 3: GMP <=> GDP. Reaction R00332. No gene is listed for this step.
Step 4: GDP <=> GTP. ATP + GDP <=> ADP + GTP (R00330, EC 2.7.4.6). Catalysed by nucleoside-diphosphate kinase: Tsp_04458.

Guanine ribonucleotide degradation, GMP => Urate (module M00959, partly present)
Step 1: GMP => Guanosine. GMP + H2O <=> Guanosine + Orthophosphate (R01227, EC 3.1.3.5). Catalysed by 5'-nucleotidase: Tsp_11510, Tsp_12066; 5'-nucleotidase: Tsp_03760, Tsp_06019, Tsp_06020, Tsp_06021, Tsp_14970.
Step 2: Guanosine <=> Guanine. Guanosine + Orthophosphate <=> Guanine + alpha-D-Ribose 1-phosphate (R02147, EC 2.4.2.1). Catalysed by purine-nucleoside phosphorylase: Tsp_05981, Tsp_06011, Tsp_08926, Tsp_12591.
Step 3: Guanine => Xanthine. Reaction R01676. No gene is listed for this step.
Step 4: Xanthine => Urate. Reaction R02103 or R02107. No gene is listed for this step.

Further reactions
D-Ribose 5-phosphate => 5-Phospho-alpha-D-ribose 1-diphosphate. ATP + D-Ribose 5-phosphate <=> AMP + 5-Phospho-alpha-D-ribose 1-diphosphate (R01049, EC 2.7.6.1). Catalysed by ribose-phosphate pyrophosphokinase: Tsp_00732.
Hypoxanthine => IMP. IMP + Diphosphate <=> Hypoxanthine + 5-Phospho-alpha-D-ribose 1-diphosphate (R01132, EC 2.4.2.8). Catalysed by hypoxanthine phosphoribosyltransferase: Tsp_08633.
Adenine <=> Deoxyadenosine. Deoxyadenosine + Orthophosphate <=> Adenine + 2-Deoxy-D-ribose 1-phosphate (R02557, EC 2.4.2.1). Catalysed by purine-nucleoside phosphorylase: Tsp_05981, Tsp_06011, Tsp_08926, Tsp_12591.
dAMP <=> dADP. ATP + dAMP <=> ADP + dADP (R01547, EC 2.7.4.3). Catalysed by adenylate kinase: Tsp_09231; adenylate kinase: Tsp_09539.
dAMP <=> Deoxyadenosine. dAMP + H2O <=> Deoxyadenosine + Orthophosphate (R02088, EC 3.1.3.5, 3.1.3.89). Catalysed by 5'-nucleotidase: Tsp_11510, Tsp_12066; 5'-deoxynucleotidase: Tsp_09589; 5'-nucleotidase: Tsp_03760, Tsp_06019, Tsp_06020, Tsp_06021, Tsp_14970.
Deoxyadenosine => Deoxyinosine. Deoxyadenosine + H2O <=> Deoxyinosine + Ammonia (R02556, EC 3.5.4.4). Catalysed by adenosine deaminase: Tsp_03287.
Deoxyinosine <=> Hypoxanthine. Deoxyinosine + Orthophosphate <=> Hypoxanthine + 2-Deoxy-D-ribose 1-phosphate (R02748, EC 2.4.2.1). Catalysed by purine-nucleoside phosphorylase: Tsp_05981, Tsp_06011, Tsp_08926, Tsp_12591.
Adenosine <=> AMP. ATP + Adenosine <=> ADP + AMP (R00185, EC 2.7.1.20). Catalysed by adenosine kinase: Tsp_02893.
Adenosine <=> Adenine. Adenosine + Orthophosphate <=> Adenine + alpha-D-Ribose 1-phosphate (R01561, EC 2.4.2.1). Catalysed by purine-nucleoside phosphorylase: Tsp_05981, Tsp_06011, Tsp_08926, Tsp_12591.
Xanthine => Xanthosine 5'-phosphate. Xanthosine 5'-phosphate + Diphosphate <=> Xanthine + 5-Phospho-alpha-D-ribose 1-diphosphate (R02142, EC 2.4.2.8). Catalysed by hypoxanthine phosphoribosyltransferase: Tsp_08633.
Xanthosine 5'-phosphate => Xanthosine. Xanthosine 5'-phosphate + H2O <=> Xanthosine + Orthophosphate (R02719, EC 3.1.3.5). Catalysed by 5'-nucleotidase: Tsp_11510, Tsp_12066; 5'-nucleotidase: Tsp_03760, Tsp_06019, Tsp_06020, Tsp_06021, Tsp_14970.
Xanthosine <=> Xanthine. Xanthosine + Orthophosphate <=> Xanthine + alpha-D-Ribose 1-phosphate (R02297, EC 2.4.2.1). Catalysed by purine-nucleoside phosphorylase: Tsp_05981, Tsp_06011, Tsp_08926, Tsp_12591.
P1,P4-Bis(5'-adenosyl)tetraphosphate => ATP. P1,P4-Bis(5'-adenosyl)tetraphosphate + H2O <=> ATP + AMP (R00184, EC 3.6.1.17). Catalysed by bis(5'-nucleosidyl)-tetraphosphatase: Tsp_08826.
ATP => AMP. ATP + H2O <=> AMP + Diphosphate (R00087, EC 3.6.1.9). Catalysed by ectonucleotide pyrophosphatase/phosphodiesterase family member 1/3: Tsp_08123.
ATP => 3',5'-Cyclic AMP. ATP <=> 3',5'-Cyclic AMP + Diphosphate (R00089, EC 4.6.1.1). Catalysed by adenylate cyclase 9: Tsp_06467, Tsp_06476.
3',5'-Cyclic AMP => AMP. 3',5'-Cyclic AMP + H2O <=> AMP (R00191, EC 3.1.4.17, 3.1.4.53). Catalysed by cAMP-specific phosphodiesterase 4: Tsp_02857; calcium/calmodulin-dependent 3',5'-cyclic nucleotide phosphodiesterase: Tsp_04426; cGMP-dependent 3',5'-cyclic phosphodiesterase: Tsp_06624; high affinity cAMP-specific 3',5'-cyclic phosphodiesterase 7: Tsp_10472; cGMP-inhibited 3',5'-cyclic phosphodiesterase A: Tsp_11778.
Guanine => GMP. GMP + Diphosphate <=> Guanine + 5-Phospho-alpha-D-ribose 1-diphosphate (R01229, EC 2.4.2.8). Catalysed by hypoxanthine phosphoribosyltransferase: Tsp_08633.
GDP => GMP. GDP + H2O <=> GMP + Orthophosphate (R00328, EC 3.6.1.6). Catalysed by ectonucleoside triphosphate diphosphohydrolase 5/6: Tsp_09582; soluble calcium-activated nucleotidase 1: Tsp_09215.
dGTP => dGMP. dGTP + H2O <=> dGMP + Diphosphate (R01855, EC 3.6.1.-). Catalysed by XTP/dITP diphosphohydrolase: Tsp_12015.
dGMP <=> Deoxyguanosine. dGMP + H2O <=> Deoxyguanosine + Orthophosphate (R01968, EC 3.1.3.5, 3.1.3.89). Catalysed by 5'-nucleotidase: Tsp_11510, Tsp_12066; 5'-deoxynucleotidase: Tsp_09589; 5'-nucleotidase: Tsp_03760, Tsp_06019, Tsp_06020, Tsp_06021, Tsp_14970.
N6-Succino-2-amino-2'-deoxyadenylate => dZMP. N6-Succino-2-amino-2'-deoxyadenylate <=> dZMP + Fumarate (R12851, EC 4.3.2.2). Catalysed by adenylosuccinate lyase: Tsp_06112.
dZDP => dZTP. dZDP + ATP <=> dZTP + ADP (R12853, EC 2.7.4.6). Catalysed by nucleoside-diphosphate kinase: Tsp_04458.
Deoxyguanosine <=> Guanine. Deoxyguanosine + Orthophosphate <=> Guanine + 2-Deoxy-D-ribose 1-phosphate (R01969, EC 2.4.2.1). Catalysed by purine-nucleoside phosphorylase: Tsp_05981, Tsp_06011, Tsp_08926, Tsp_12591.
GTP => GMP. GTP + H2O <=> GMP + Diphosphate (R00426, EC 3.6.1.9). Catalysed by ectonucleotide pyrophosphatase/phosphodiesterase family member 1/3: Tsp_08123.
GTP => 3',5'-Cyclic GMP. GTP <=> 3',5'-Cyclic GMP + Diphosphate (R00434, EC 4.6.1.1, 4.6.1.2). Catalysed by guanylate cyclase, other: Tsp_05569; adenylate cyclase 9: Tsp_06467, Tsp_06476; atrial natriuretic peptide receptor 1: Tsp_10381.
3',5'-Cyclic GMP => GMP. 3',5'-Cyclic GMP + H2O <=> GMP (R01234, EC 3.1.4.17). Catalysed by calcium/calmodulin-dependent 3',5'-cyclic nucleotide phosphodiesterase: Tsp_04426; retinal rod rhodopsin-sensitive cGMP 3',5'-cyclic phosphodiesterase subunit delta: Tsp_09518; cGMP-dependent 3',5'-cyclic phosphodiesterase: Tsp_06624; cGMP-inhibited 3',5'-cyclic phosphodiesterase A: Tsp_11778.
GTP => P1,P4-Bis(5'-guanosyl) tetraphosphate. P1,P4-Bis(5'-guanosyl) tetraphosphate + H2O <=> GTP + GMP (R01232, EC 3.6.1.17). Catalysed by bis(5'-nucleosidyl)-tetraphosphatase: Tsp_08826.
P1,P3-Bis(5'-adenosyl) triphosphate => ADP. P1,P3-Bis(5'-adenosyl) triphosphate + H2O <=> ADP + AMP (R00187, EC 3.6.1.29). Catalysed by bis(5'-adenosyl)-triphosphatase: Tsp_10950, Tsp_14826.
IDP <=> ITP. ATP + IDP <=> ADP + ITP (R00722, EC 2.7.4.6). Catalysed by nucleoside-diphosphate kinase: Tsp_04458.
ITP => IMP. ITP + H2O <=> IMP + Diphosphate (R00720, EC 3.6.1.66). Catalysed by XTP/dITP diphosphohydrolase: Tsp_12015.
IDP => IMP. IDP + H2O <=> IMP + Orthophosphate (R00961, EC 3.6.1.6). Catalysed by ectonucleoside triphosphate diphosphohydrolase 5/6: Tsp_09582; soluble calcium-activated nucleotidase 1: Tsp_09215.
ADP-ribose => D-Ribose 5-phosphate. ADP-ribose + H2O <=> AMP + D-Ribose 5-phosphate (R01054, EC 3.6.1.13, 3.6.1.-). Catalysed by ADP-ribose diphosphatase: Tsp_07054; ADP-ribose diphosphatase: Tsp_01244, Tsp_02249, Tsp_02396, Tsp_02460, Tsp_03106, Tsp_03762, Tsp_04732, Tsp_04745, Tsp_07037, Tsp_12234, Tsp_12543, Tsp_12617, Tsp_13635, Tsp_13963.
alpha-D-Ribose 1-phosphate <=> D-Ribose 5-phosphate (R01057, EC 5.4.2.2, 5.4.2.7). Catalysed by phosphoglucomutase: Tsp_09490; phosphoglucomutase / phosphopentomutase: Tsp_07190.
P1,P4-Bis(5'-xanthosyl) tetraphosphate => XTP. P1,P4-Bis(5'-xanthosyl) tetraphosphate + H2O <=> XTP + Xanthosine 5'-phosphate (R02805, EC 3.6.1.17). Catalysed by bis(5'-nucleosidyl)-tetraphosphatase: Tsp_08826.
XTP => Xanthosine 5'-phosphate. XTP + H2O <=> Xanthosine 5'-phosphate + Diphosphate (R02720, EC 3.6.1.66). Catalysed by XTP/dITP diphosphohydrolase: Tsp_12015.
dIDP <=> dITP. ATP + dIDP <=> ADP + dITP (R03530, EC 2.7.4.6). Catalysed by nucleoside-diphosphate kinase: Tsp_04458.
dITP => 2'-Deoxyinosine 5'-phosphate. dITP + H2O <=> 2'-Deoxyinosine 5'-phosphate + Diphosphate (R03531, EC 3.6.1.66). Catalysed by XTP/dITP diphosphohydrolase: Tsp_12015.
Sulfate => Adenylyl sulfate. ATP + Sulfate <=> Diphosphate + Adenylyl sulfate (R00529, EC 2.7.7.4). Catalysed by 3'-phosphoadenosine 5'-phosphosulfate synthase: Tsp_09188.
Adenylyl sulfate => 3'-Phosphoadenylyl sulfate. ATP + Adenylyl sulfate <=> ADP + 3'-Phosphoadenylyl sulfate (R00509, EC 2.7.1.25). Catalysed by adenylylsulfate kinase: Tsp_09205a; 3'-phosphoadenosine 5'-phosphosulfate synthase: Tsp_09188.

Compounds on the reference map, across all species
ATP; ADP; CO2; Ammonia; AMP; GDP; Glycine; DNA; GTP; RNA; Glyoxylate; 3'-Phosphoadenylyl sulfate; Adenosine 3',5'-bisphosphate; Sulfate; L-Glutamine; ITP; Urea; IDP; D-Ribose 5-phosphate; 5-Phospho-alpha-D-ribose 1-diphosphate; IMP; dATP; GMP; Adenine; Carbamoyl phosphate; dADP; Oxalate; Adenosine; Adenylyl sulfate; Guanine; Hypoxanthine; dGTP; HCO3-; Inosine; ADP-ribose; Deoxyguanosine; dAMP; dGDP; dGMP; Urate; Xanthine; Guanosine; Allantoate; Deoxyadenosine; 3',5'-Cyclic AMP; (S)-Ureidoglycolate; alpha-D-Ribose 1-phosphate; Xanthosine 5'-phosphate; XTP; Oxalureate; 3',5'-Cyclic GMP; Guanosine 3',5'-bis(diphosphate); P1,P4-Bis(5'-adenosyl)tetraphosphate; P1,P4-Bis(5'-guanosyl) tetraphosphate; dIDP; dITP; 3'-AMP; Oxamate; Xanthosine; (S)-Ureidoglycine; (R)(-)-Allantoin; (S)-Allantoin; 2',3'-Cyclic AMP; N-Formiminoglycine; 5-Phosphoribosylamine; Aminoimidazole ribotide; Adenosine tetraphosphate; Inosine 5'-tetraphosphate; N6-(1,2-Dicarboxyethyl)-AMP; 5'-Phosphoribosylglycinamide; 5-Amino-4-imidazolecarboxyamide; 5'-Phosphoribosyl-N-formylglycinamide; P1,P4-Bis(5'-xanthosyl) tetraphosphate; Guanosine 3'-diphosphate 5'-triphosphate; 2-(Formamido)-N1-(5'-phosphoribosyl)acetamidine; 1-(5'-Phosphoribosyl)-5-amino-4-imidazolecarboxamide; 1-(5'-Phosphoribosyl)-5-formamido-4-imidazolecarboxamide; 1-(5-Phospho-D-ribosyl)-5-amino-4-imidazolecarboxylate; 1-(5'-Phosphoribosyl)-5-amino-4-(N-succinocarboxamide)-imidazole; 5-Aminoimidazole; Deoxyinosine; Urate-3-ribonucleoside; 5-Ureido-4-imidazole carboxylate; 5-Amino-4-imidazole carboxylate; Acetyl adenylate; Guanosine 3'-phosphate; 2',3'-Cyclic GMP; Imidazolone; 2'-Deoxyinosine 5'-phosphate; P1,P3-Bis(5'-adenosyl) triphosphate; 5'-Benzoylphosphoadenosine; 5'-Butyrylphosphoinosine; 5-Hydroxyisourate; 5-Hydroxy-2-oxo-4-ureido-2,5-dihydro-1H-imidazole-5-carboxylate; 5-Carboxyamino-1-(5-phospho-D-ribosyl)imidazole; N6-Succino-2-amino-2'-deoxyadenylate; dZMP; dZDP; dZTP; 8-Hydroxyadenine; 2,8-Dihydroxyadenine

Modules complete in this genome
Adenine ribonucleotide biosynthesis, IMP => ADP,ATP (M00049)
Deoxyribonucleotide biosynthesis, ADP/GDP/CDP/UDP => dATP/dGTP/dCTP/dUTP (M00053)
PRPP biosynthesis, ribose-5P => PRPP (M00005)

Related pathways
Pentose phosphate pathway; Arginine biosynthesis; Alanine, aspartate and glutamate metabolism; Glycine, serine and threonine metabolism; Histidine metabolism; Glyoxylate and dicarboxylate metabolism; Thiamine metabolism; Riboflavin metabolism; Folate biosynthesis
